Organism: Phytoactinopolyspora halotolerans. Proteins placed by automatic annotation (unreviewed entries).

Sub-pathway: L-homoserine from L-aspartate
Step 1 of 3: aspartate kinase (EC 2.7.2.4). Genes: G1H10_03605 (A0A6L9S5A4)
  L-aspartate + ATP = 4-phospho-L-aspartate + ADP [RHEA:23776]
Step 2 of 3: aspartate-semialdehyde dehydrogenase (EC 1.2.1.11). Genes: asd (G1H10_03600, A0A6L9S2G4)
  L-aspartate 4-semialdehyde + phosphate + NADP(+) = 4-phospho-L-aspartate + NADPH + H(+) [RHEA:24284]
Step 3 of 3: homoserine dehydrogenase (EC 1.1.1.3). Genes: G1H10_10295 (A0A6L9S6B4)
  L-homoserine + NAD(+) = L-aspartate 4-semialdehyde + NADH + H(+) [RHEA:15757]
  L-homoserine + NADP(+) = L-aspartate 4-semialdehyde + NADPH + H(+) [RHEA:15761]

Sub-pathway: L-methionine from L-homocysteine (MetH route)
Step 1 of 1: methionine synthase (EC 2.1.1.13). Genes: metH (G1H10_06285, A0A6L9S5J3), metH (G1H10_16350, A0A6L9S8H4)
  (6S)-5-methyl-5,6,7,8-tetrahydrofolate + L-homocysteine = (6S)-5,6,7,8-tetrahydrofolate + L-methionine [RHEA:11172]

Pathway: L-methionine biosynthesis via de novo pathway (amino-acid biosynthesis) in Phytoactinopolyspora halotolerans.
